Biotin metabolism - Marinagarivorans cellulosilyticus
KEGG pathway marq00780
Organism: Marinagarivorans cellulosilyticus (Prokaryotes > Bacteria > other Gammaproteobacteria > Marinagarivorans)
The steps and any description are KEGG's general ones. This genome's genes are matched to them by orthology.
Only part of this genome's gene assignments is listed here.
Class: Metabolism > Metabolism of cofactors and vitamins

Biotin (vitamin H or vitamin B7) is the essential cofactor of biotin-dependent carboxylases, such as pyruvate carboxylase and acetyl-CoA carboxylase. Mammals cannot synthesize biotin, while in bacteria, fungi, and plants it is synthesized from pimelate thioester through different pathways. In E. coli and many organisms, pimelate thioester is derived from malonyl-ACP. The pathway starts with the methylation to malonyl-ACP methyl ester, followed by the fatty acid chain elongation cycle to form pimeloyl-ACP methyl ester, which is then demethylated to form pimeloyl-ACP. Pimeloyl-ACP is converted to biotin through the final four steps in the biotin bicyclic ring assembly, which are conserved among biotin-producing organisms. In B. subtilis, biotin is derived from pimeloyl-ACP formed by oxidative cleavage of long-chain acyl-ACPs. Some bacteria synthesize biotin from pimeloyl-CoA derived from pimelate. Biotin is covalently attached to biotin-dependent carboxylase by biotin protein ligase, also known as holocarboxylase synthase in mammals, to form an active holocarboxylase. After degradation of the biotinylated carboxylase into biocytin, it is further degraded by biotinidase to release free biotin, which is recycled in holocarboxylase synthesis. Biotin is catabolized by beta-oxidation of the valeric acid side chain or oxidation of sulfur in the heterocyclic ring.

## Biotin biosynthesis, pimeloyl-ACP/CoA => biotin (module M00123, complete in this genome)
(1) Pimeloyl-[acyl-carrier protein] => 8-Amino-7-oxononanoate. Pimeloyl-[acyl-carrier protein] + L-Alanine <=> 8-Amino-7-oxononanoate + Acyl-carrier protein + CO2 (R10124, EC 2.3.1.47). Catalysed by 8-amino-7-oxononanoate synthase: MARGE09_P2129.
(2) New starting compound: Pimeloyl-CoA => 8-Amino-7-oxononanoate. Pimeloyl-CoA + L-Alanine <=> 8-Amino-7-oxononanoate + CoA + CO2 (R03210, EC 2.3.1.47). Catalysed by 8-amino-7-oxononanoate synthase: MARGE09_P2129.
(3) 8-Amino-7-oxononanoate => 7,8-Diaminononanoate. S-Adenosyl-L-methionine + 8-Amino-7-oxononanoate <=> S-Adenosyl-4-methylthio-2-oxobutanoate + 7,8-Diaminononanoate (R03231, EC 2.6.1.62). Catalysed by adenosylmethionine---8-amino-7-oxononanoate aminotransferase: MARGE09_P2707.
(4) 7,8-Diaminononanoate => Dethiobiotin. ATP + 7,8-Diaminononanoate + CO2 <=> ADP + Orthophosphate + Dethiobiotin (R03182, EC 6.3.3.3). Catalysed by dethiobiotin synthetase: MARGE09_P2131.
(5) Dethiobiotin => Biotin. Dethiobiotin + Sulfur donor + 2 S-Adenosyl-L-methionine + 2 e- + 2 H+ <=> Biotin + 2 L-Methionine + 2 5'-Deoxyadenosine (R01078, EC 2.8.1.6). Catalysed by biotin synthase: MARGE09_P2128.

## Pimeloyl-ACP biosynthesis, BioC-BioH pathway, malonyl-ACP => pimeloyl-ACP (module M00572, partly present)
(1) Malonyl-[acyl-carrier protein] => Malonyl-[acp] methyl ester. S-Adenosyl-L-methionine + Malonyl-[acyl-carrier protein] <=> S-Adenosyl-L-homocysteine + Malonyl-[acp] methyl ester (R09543, EC 2.1.1.197). Catalysed by malonyl-CoA O-methyltransferase: MARGE09_P2130.
(2) Malonyl-[acp] methyl ester => 3-Ketoglutaryl-[acp] methyl ester. Malonyl-[acp] methyl ester + Malonyl-[acyl-carrier protein] <=> 3-Ketoglutaryl-[acp] methyl ester + CO2 + Acyl-carrier protein (R10115, EC 2.3.1.179, 2.3.1.41). Catalysed by 3-oxoacyl-[acyl-carrier-protein] synthase I: MARGE09_P0942, MARGE09_P1015; 3-oxoacyl-[acyl-carrier-protein] synthase II: MARGE09_P0954, MARGE09_P1033.
(3) 3-Ketoglutaryl-[acp] methyl ester => 3-Hydroxyglutaryl-[acp] methyl ester. 3-Ketoglutaryl-[acp] methyl ester + NADPH + H+ <=> 3-Hydroxyglutaryl-[acp] methyl ester + NADP+ (R10116, EC 1.1.1.100). Catalysed by 3-oxoacyl-[acyl-carrier protein] reductase: MARGE09_P0952, MARGE09_P1032, MARGE09_P2101, MARGE09_P2527.
(4) 3-Hydroxyglutaryl-[acp] methyl ester => Enoylglutaryl-[acp] methyl ester. 3-Hydroxyglutaryl-[acp] methyl ester <=> Enoylglutaryl-[acp] methyl ester + H2O (R10117, EC 4.2.1.59). Catalysed by 3-hydroxyacyl-[acyl-carrier-protein] dehydratase: MARGE09_P1704.
(5) Enoylglutaryl-[acp] methyl ester => Glutaryl-[acp] methyl ester. Reaction R10118.
(6) Glutaryl-[acp] methyl ester => 3-Ketopimeloyl-[acp] methyl ester. Glutaryl-[acp] methyl ester + Malonyl-[acyl-carrier protein] <=> 3-Ketopimeloyl-[acp] methyl ester + CO2 + Acyl-carrier protein (R10119, EC 2.3.1.179, 2.3.1.41). Catalysed by 3-oxoacyl-[acyl-carrier-protein] synthase I: MARGE09_P0942, MARGE09_P1015; 3-oxoacyl-[acyl-carrier-protein] synthase II: MARGE09_P0954, MARGE09_P1033.
(7) 3-Ketopimeloyl-[acp] methyl ester => 3-Hydroxypimeloyl-[acp] methyl ester. 3-Ketopimeloyl-[acp] methyl ester + NADPH + H+ <=> 3-Hydroxypimeloyl-[acp] methyl ester + NADP+ (R10120, EC 1.1.1.100). Catalysed by 3-oxoacyl-[acyl-carrier protein] reductase: MARGE09_P0952, MARGE09_P1032, MARGE09_P2101, MARGE09_P2527.
(8) 3-Hydroxypimeloyl-[acp] methyl ester => Enoylpimeloyl-[acp] methyl ester. 3-Hydroxypimeloyl-[acp] methyl ester <=> Enoylpimeloyl-[acp] methyl ester + H2O (R10121, EC 4.2.1.59). Catalysed by 3-hydroxyacyl-[acyl-carrier-protein] dehydratase: MARGE09_P1704.
(9) Enoylpimeloyl-[acp] methyl ester => Pimeloyl-[acyl-carrier protein] methyl ester. Reaction R10122.
(10) Pimeloyl-[acyl-carrier protein] methyl ester => Pimeloyl-[acyl-carrier protein]. Reaction R09725.

## Further reactions
8-Amino-7-(carboxyamino)nonanoate => Dethiobiotin. 8-Amino-7-(carboxyamino)nonanoate + ATP <=> Dethiobiotin + ADP + Orthophosphate (R12934, EC 6.3.3.3). Catalysed by dethiobiotin synthetase: MARGE09_P2131.
Biotin => Biotinyl-5'-AMP. ATP + Biotin <=> Diphosphate + Biotinyl-5'-AMP (R01074, EC 6.3.4.15). Catalysed by BirA family transcriptional regulator, biotin operon repressor / biotin---[acetyl-CoA-carboxylase] ligase: MARGE09_P0316.
Biotinyl-5'-AMP => Holo-[carboxylase]. Biotinyl-5'-AMP + Apo-[carboxylase] <=> AMP + Holo-[carboxylase] (R05145, EC 6.3.4.15). Catalysed by BirA family transcriptional regulator, biotin operon repressor / biotin---[acetyl-CoA-carboxylase] ligase: MARGE09_P0316.

## Modules complete in this genome
Biotin biosynthesis, pimeloyl-ACP/CoA => biotin (M00123)
